1-deoxy-D-xylulose 5-phosphate biosynthesis in Escherichia coli O83:H1 str. NRG 857C

Class: Metabolic intermediate biosynthesis. Proteins placed by automatic annotation (unreviewed entries).

Sub-pathway: 1-deoxy-D-xylulose 5-phosphate from D-glyceraldehyde 3-phosphate and pyruvate
Step 1 of 1: 1-deoxy-D-xylulose-5-phosphate synthase (EC 2.2.1.7). Genes: dxs (NRG857_01975, A0A0H3EEB7)
  D-glyceraldehyde 3-phosphate + pyruvate + H(+) = 1-deoxy-D-xylulose 5-phosphate + CO2 [RHEA:12605]
